Folate Metabolism in Congregibacter litoralis KT71
Subsystem of EMBL GEMs Congregibacter litoralis KT71, a genome-scale metabolic model of Congregibacter litoralis KT71. It holds 10 reactions and 9 genes.
The model file names no subsystems; reactions are grouped by the subsystem or pathway that their identifiers have in BiGG, VMH, KEGG or MetaCyc, so a group may be only a fragment of its pathway.

1. Alkaline phosphatase  Dihydroneopterin, EC 3.1.3.1
   2-Amino-4-hydroxy-6-(erythro-1,2,3-trihydroxypropyl)dihydropteridine triphosphate + 3 H2O => Dihydroneopterin + 2 H+ + 3 Phosphate  (cytosol)
   Genes: WP_008293592.1

2. Glycolaldehyde dehydrogenase, EC 1.2.1.21
   Glycolaldehyde + H2O + NAD+ => Glycolate + 2 H+ + NADH  (cytosol)

3. 2-amino-4-hydroxy-6-hydroxymethyldihydropteridine diphosphokinase
   ATP + 2 Amino 4 hydroxy 6 hydroxymethyl 7 8 dihydropteridine => AMP + H+ + 2 Amino 4 hydroxy 6 hydroxymethyl 7 8 dihydropteridine diphosphate  (cytosol)
   Genes: WP_008292845.1 or WP_008294039.1

4. Dihydropteroate synthase, EC 2.5.1.15
   4-Aminobenzoate + 2 Amino 4 hydroxy 6 hydroxymethyl 7 8 dihydropteridine diphosphate => Dihydropteroate + Diphosphate  (cytosol)
   Genes: WP_008294022.1

5. Methylenetetrahydrofolate dehydrogenase (NADP), EC 1.5.1.5
   5,10-Methylenetetrahydrofolate + NADP+ <=> 5,10-Methenyltetrahydrofolate + NADPH  (cytosol)
   Genes: WP_008295041.1

6. Methenyltetrahydrofolate cyclohydrolase, EC 3.5.4.9
   H2O + 5,10-Methenyltetrahydrofolate <=> 10-Formyltetrahydrofolate + H+  (cytosol)
   Genes: WP_008295041.1

7. Formyltetrahydrofolate deformylase, EC 3.5.1.10
   10-Formyltetrahydrofolate + H2O => Formate + H+ + 5,6,7,8-Tetrahydrofolate  (cytosol)
   Genes: WP_008295040.1

8. Tetrahydrofolate aminomethyltransferase, EC 2.1.2.10
   H2O + 5,10-Methenyltetrahydrofolate => 5-Formyltetrahydrofolate + H+  (cytosol)
   Genes: WP_008292678.1

9. Aminomethyltransferase, EC 2.1.2.10
   5-Formyltetrahydrofolate + H+ => H2O + 5,10-Methenyltetrahydrofolate  (cytosol)
   Genes: WP_008293485.1

10. 5 10 methylenetetrahydrofolatereductase  NADPH, EC 1.5.1.20
   2 H+ + 5,10-Methylenetetrahydrofolate + NADPH => 5-Methyltetrahydrofolate + NADP+  (cytosol)
   Genes: WP_008293465.1

Genes: WP_008293592.1, WP_008294022.1, WP_008293485.1, WP_008295040.1, WP_008292845.1, WP_008294039.1, WP_008295041.1, WP_008293465.1, WP_008292678.1